One subsystem of 70346.7 (emmamglass/ProbioticsAndWomensHealth), a genome-scale metabolic model of Acinetobacter variabilis: 4 reactions and 15 genes.
The model file names no subsystems; reactions are grouped by the subsystem or pathway that their identifiers have in BiGG, VMH, KEGG or MetaCyc, so a group may be only a fragment of its pathway.
Gene identifiers with a prefix, such as asj:AsACE_CH01775, appear to be sequence matches in KEGG and can belong to other species.

1. 4-Glutathionyl Cyclophosphamide Hydrolase, EC 2.5.1.18
   Aldophosphamide + GSH <=> 4-Glutathionyl cyclophosphamide + H2O  (cytosol)
   Genes: asj:AsACE_CH01775 or cuh:BJN34_14190 or hoh:Hoch_1299 or alw:FOB21_16310 or rev:HUE57_06175 or rsb:RS694_19895 or alw:FOB21_05860 or alw:FOB21_08860 or alw:FOB21_15850

2. 2-phenyl-1,3-propanediol monocarbamate:NAD+ oxidoreductase, EC 1.1.1.1
   2-Phenyl-1,3-propanediol monocarbamate + NAD <=> 3-Carbamoyl-2-phenylpropionaldehyde + NADH + H+  (cytosol)
   Genes: hya:HY04AAS1_1631 or alw:FOB21_02100 or ajo:RZ95_04040 or ajo:RZ95_07805 or scl:sce0475 or std:SPPN_10495

3. 4-hydroxy-5-phenyltetrahydro-1,3-oxazin-2-one:NAD+ oxidoreductase, EC 1.1.1.1
   4-Hydroxy-5-phenyltetrahydro-1,3-oxazin-2-one + NAD => 5-Phenyl-1,3-oxazinane-2,4-dione + NADH + H+  (cytosol)
   Genes: hya:HY04AAS1_1631 or alw:FOB21_02100 or ajo:RZ95_04040 or ajo:RZ95_07805 or scl:sce0475 or std:SPPN_10495

4. alcophosphamide:NAD+ oxidoreductase, EC 1.1.1.1
   NADH + H+ + Aldophosphamide <=> Alcophosphamide + NAD  (cytosol)
   Genes: hya:HY04AAS1_1631 or alw:FOB21_02100 or ajo:RZ95_04040 or ajo:RZ95_07805 or scl:sce0475 or std:SPPN_10495

Genes: asj:AsACE_CH01775, cuh:BJN34_14190, hoh:Hoch_1299, alw:FOB21_16310, rev:HUE57_06175, rsb:RS694_19895, alw:FOB21_05860, alw:FOB21_08860, alw:FOB21_15850, hya:HY04AAS1_1631, alw:FOB21_02100, ajo:RZ95_04040, ajo:RZ95_07805, scl:sce0475, std:SPPN_10495

Subsystem: Drug metabolism - cytochrome P450